Roseitalea-porphyridii (paromita98/RECONSTRUCTION-OF-GENOME-SCALE-METABOLIC-MODEL): gluconeogenesis I
Organism: Roseitalea porphyridii
23 reactions and 15 genes.

1. (S)-malate:NAD+ oxidoreductase (decarboxylating) (rxn00159_c0), EC 1.1.1.38
   NAD + L-Malate -> CO2 + Pyruvate + NADH  (cytosol)
   Genes: NZ_CP036532_1_2189627_2190799 or NZ_CP036532_1_625217_626428

2. ATP:pyruvate,water phosphotransferase (rxn00147_c0), EC 2.7.9.2
   H2O + Pyruvate + ATP -> Phosphate + 3 H+ + AMP + Phosphoenolpyruvate  (cytosol)
   Genes: NZ_CP036532_1_1741062_1743389

3. ATP:oxaloacetate carboxy-lyase (transphosphorylating;phosphoenolpyruvate-forming) (rxn00247_c0), EC 4.1.1.49
   ATP + Oxaloacetate <-> CO2 + ADP + Phosphoenolpyruvate  (cytosol)
   Genes: NZ_CP036532_1_310117_311679

4. 2-phospho-D-glycerate hydro-lyase (phosphoenolpyruvate-forming) (rxn00459_c0), EC 4.2.1.11
   2-Phospho-D-glycerate <-> H2O + Phosphoenolpyruvate  (cytosol)
   Genes: NZ_CP036532_1_1805867_1807093

5. (S)-Malate:NADP+ oxidoreductase(oxaloacetate-decarboxylating) (rxn00161_c0), EC 1.1.1.40
   NADP + L-Malate -> CO2 + Pyruvate + NADPH  (cytosol)
   Genes: NZ_CP036532_1_2189591_2190793 or NZ_CP036532_1_625217_626428

6. (S)-malate:NAD+ oxidoreductase (rxn00248_c0), EC 1.1.1.37
   NAD + L-Malate <-> H+ + NADH + Oxaloacetate  (cytosol)
   Genes: NZ_CP036532_1_59208_60149

7. oxaloacetate carboxy-lyase (pyruvate-forming) (rxn00162_c0), EC 1.1.1.40
   H+ + Oxaloacetate -> CO2 + Pyruvate  (cytosol)
   Genes: NZ_CP036532_1_3471193_3473034 or NZ_CP036532_1_2189591_2190793 or NZ_CP036532_1_625217_626428

8. D-Fructose-1,6-bisphosphate 1-phosphohydrolase (rxn00549_c0), EC 3.1.3.11
   H2O + D-fructose-1,6-bisphosphate -> Phosphate + D-fructose-6-phosphate  (cytosol)
   Genes: NZ_CP036532_1_2000403_1999471

9. D-glucose-6-phosphate aldose-ketose-isomerase (rxn00558_c0), EC 5.3.1.9
   D-glucose-6-phosphate <-> D-fructose-6-phosphate  (cytosol)
   Genes: NZ_CP036532_1_778267_776726

10. beta-D-Glucose 6-phosphate ketol-isomerase (rxn02380_c0), EC 5.3.1.9
   beta-D-Glucose 6-phosphate <-> D-fructose-6-phosphate  (cytosol)
   Genes: NZ_CP036532_1_778267_776726

11. D-fructose-1,6-bisphosphate D-glyceraldehyde-3-phosphate-lyase (glycerone-phosphate-forming) (rxn00786_c0), EC 4.1.2.13, 4.1.2.7
   D-fructose-1,6-bisphosphate <-> Glycerone-phosphate + Glyceraldehyde3-phosphate  (cytosol)
   Genes: NZ_CP036532_1_2950601_2949609

12. D-glyceraldehyde-3-phosphate aldose-ketose-isomerase (rxn00747_c0), EC 5.3.1.1
   Glyceraldehyde3-phosphate <-> Glycerone-phosphate  (cytosol)
   Genes: NZ_CP036532_1_1957552_1956806

13. Sedoheptulose 1,7-bisphosphate D-glyceraldehyde-3-phosphate-lyase (rxn01334_c0), EC 4.1.2.13, 4.1.2.7
   Sedoheptulose 1,7-bisphosphate <-> Glycerone-phosphate + D-Erythrose4-phosphate  (cytosol)
   Genes: NZ_CP036532_1_2950601_2949609

14. D-Fructose 1-phosphate D-glyceraldehyde-3-phosphate-lyase (rxn01870_c0), EC 4.1.2.13, 4.1.2.7
   D-fructose-1-phosphate <-> Glycerone-phosphate + D-Glyceraldehyde  (cytosol)
   Genes: NZ_CP036532_1_2950601_2949609

15. beta-D-fructose-1,6-bisphosphate D-glyceraldehyde-3-phosphate-lyase (glycerone-phosphate-forming) (rxn15116_c0), EC 4.1.2.13, 4.1.2.7
   1,6-di-O-phosphonato-beta-D-fructofuranose <-> Glycerone-phosphate + Glyceraldehyde3-phosphate  (cytosol)
   Genes: NZ_CP036532_1_2950601_2949609

16. D-Glyceraldehyde-3-phosphate:NAD+ oxidoreductase(phosphorylating) (rxn00781_c0), EC 1.2.1.12
   Phosphate + NAD + Glyceraldehyde3-phosphate <-> H+ + NADH + 1,3-Bisphospho-D-glycerate  (cytosol)
   Genes: NZ_CP036532_1_2954053_2953058

17. ATP:3-phospho-D-glycerate 1-phosphotransferase (rxn01100_c0), EC 2.7.2.3
   3-Phosphoglycerate + ATP <-> ADP + 1,3-Bisphospho-D-glycerate  (cytosol)
   Genes: NZ_CP036532_1_2951948_2950764

18. 2-Phospho-D-glycerate 2,3-phosphomutase (rxn01106_c0), EC 5.4.2.11, 3.1.3.13
   2-Phospho-D-glycerate <-> 3-Phosphoglycerate  (cytosol)
   Genes: NZ_CP036532_1_265936_265319

19. alpha-D-Glucose 6-phosphate ketol-isomerase (rxn01977_c0), EC 5.3.1.9
   D-glucose-6-phosphate <-> beta-D-Glucose 6-phosphate  (cytosol)
   Genes: NZ_CP036532_1_778267_776726

20. 3-Phospho-D-erythronate hydro-lyase (rxn02936_c0), EC 4.2.1.11
   3-Phospho-D-erythronate <-> H2O + Phosphoenol-4-deoxy-3-tetrulosonate  (cytosol)
   Genes: NZ_CP036532_1_1805867_1807093

21. alpha-D-Glucose 6-phosphate ketol-isomerase (rxn15364_c0), EC 5.3.1.9
   6-O-phosphonato-alpha-D-glucopyranose <-> 6-O-phosphonato-beta-D-fructofuranose  (cytosol)
   Genes: NZ_CP036532_1_778267_776726

22. beta-D-Fructose 1,6-bisphosphate 1-phosphohydrolase (rxn15494_c0), EC 3.1.3.11
   H2O + 1,6-di-O-phosphonato-beta-D-fructofuranose -> Phosphate + 6-O-phosphonato-beta-D-fructofuranose  (cytosol)
   Genes: NZ_CP036532_1_2000403_1999471

23. Fructose-bisphosphatase (rxn33589_c0), EC 3.1.3.11
   H2O + 1,6-di-O-phosphonato-beta-D-fructofuranose -> Phosphate + D-fructose-6-phosphate  (cytosol)
   Genes: NZ_CP036532_1_2000403_1999471

Genes: NZ_CP036532_1_1741062_1743389, NZ_CP036532_1_2189627_2190799, NZ_CP036532_1_625217_626428, NZ_CP036532_1_2189591_2190793, NZ_CP036532_1_3471193_3473034, NZ_CP036532_1_310117_311679, NZ_CP036532_1_59208_60149, NZ_CP036532_1_1805867_1807093, NZ_CP036532_1_2000403_1999471, NZ_CP036532_1_778267_776726, NZ_CP036532_1_1957552_1956806, NZ_CP036532_1_2954053_2953058, NZ_CP036532_1_2950601_2949609, NZ_CP036532_1_2951948_2950764, NZ_CP036532_1_265936_265319